One subsystem of EMBL GEMs Kocuria kristinae NBRC 15354, a genome-scale metabolic model of Kocuria kristinae NBRC 15354: 3 reactions and 5 genes.
The model file names no subsystems; reactions are grouped by the subsystem or pathway that their identifiers have in BiGG, VMH, KEGG or MetaCyc, so a group may be only a fragment of its pathway.

reaction | equation | compartment | EC | gene rule | PMID
Alcohol dehydrogenase  glycerol  NADP | D-Glyceraldehyde + H+ + NADPH => Glycerol + NADP+ | cytosol | 1.1.1.72 | WP_061225101.1 or WP_061225111.1 | -
Dihydroxyacetone kinase | ATP + Dihydroxyacetone => ADP + Dihydroxyacetone phosphate + H+ | cytosol | 2.7.1.29 | WP_061225735.1 | -
D-Glyceraldehyde dehydrogenase | D-Glyceraldehyde + H2O + NAD+ => (R)-Glycerate + 2 H+ + NADH | cytosol | 1.2.1.3 | WP_061225107.1 or I6G21_RS08690 | -

Subsystem: Glycerolipid metabolism